Na+-translocating Fd:NADH oxidoreductase in endosymbiont of unidentified scaly snail isolate Monju

Genome GCF_000801295.1 (Gammaproteobacteria); 6 of 6 orthologous groups present.

- RnfA, Na+-translocating ferredoxin:NAD+ oxidoreductase RNF, RnfA subunit (COG4657; EC 7.2.1.2): EBS_RS02565 (WP_043107164.1, 193 aa)
  2 reduced [2Fe-2S]-[ferredoxin] + Na(+)(in) + NAD(+) + H(+) = 2 oxidized [2Fe-2S]-[ferredoxin] + Na(+)(out) + NADH
- RnfB, Na+-translocating ferredoxin:NAD+ oxidoreductase RNF, RnfB subunit (COG2878; EC 7.2.1.2): EBS_RS02560 (WP_171816165.1, 190 aa)
  2 reduced [2Fe-2S]-[ferredoxin] + Na(+)(in) + NAD(+) + H(+) = 2 oxidized [2Fe-2S]-[ferredoxin] + Na(+)(out) + NADH
- RnfC, Na+-translocating ferredoxin:NAD+ oxidoreductase  RNF, RnfC subunit (COG4656; EC 7.2.1.2): EBS_RS02555 (WP_043107163.1, 526 aa)
  2 reduced [2Fe-2S]-[ferredoxin] + Na(+)(in) + NAD(+) + H(+) = 2 oxidized [2Fe-2S]-[ferredoxin] + Na(+)(out) + NADH
- RnfD, Na+-translocating ferredoxin:NAD+ oxidoreductase  RNF, RnfD subunit (COG4658; EC 7.2.1.2): EBS_RS02550 (WP_043107161.1, 348 aa)
  2 reduced [2Fe-2S]-[ferredoxin] + Na(+)(in) + NAD(+) + H(+) = 2 oxidized [2Fe-2S]-[ferredoxin] + Na(+)(out) + NADH
- RnfE, Na+-translocating ferredoxin:NAD+ oxidoreductase  RNF, RnfE subunit (COG4660; EC 7.2.1.2): EBS_RS02540 (WP_043107160.1, 234 aa)
  2 reduced [2Fe-2S]-[ferredoxin] + Na(+)(in) + NAD(+) + H(+) = 2 oxidized [2Fe-2S]-[ferredoxin] + Na(+)(out) + NADH
- RnfG, Na+-translocating ferredoxin:NAD+ oxidoreductase RNF, RnfG subunit (COG4659; EC 7.2.1.2): EBS_RS02545 (WP_052199224.1, 218 aa)
  2 reduced [2Fe-2S]-[ferredoxin] + Na(+)(in) + NAD(+) + H(+) = 2 oxidized [2Fe-2S]-[ferredoxin] + Na(+)(out) + NADH
